Organism: Magnolia biondii
Source: MapMan bin assignment (PLAZA 5.0)

Component eIF3a (3):
MBI17_g38313_MAGBIO MBI17_g38311_MAGBIO MBI01_g01189_MAGBIO

Component eIF3j (1):
MBI03_g35442_MAGBIO

Component eIF3k (2):
MBI13_g01673_MAGBIO, MBI19_g36230_MAGBIO

Component eIF3l (1):
MBI01_g15706_MAGBIO

Component eIF3m (1):
MBI19_g21275_MAGBIO

Component eIF3b (1):
MBI19_g28098_MAGBIO

Component eIF3c (2):
MBI18_g28929_MAGBIO, MBI19_g19945_MAGBIO

Component eIF3d (1):
MBI10_g03527_MAGBIO

Component eIF3f (1):
MBI06_g08188_MAGBIO

Component eIF3g (2):
MBI05_g35174_MAGBIO, MBI14_g13886_MAGBIO

Component eIF3h (1):
MBI07_g06132_MAGBIO

Component eIF3i (3):
MBI03_g31840_MAGBIO, MBI06_g32166_MAGBIO, MBI06_g42584_MAGBIO

MapMan bin: Protein biosynthesis > translation initiation > Pre-Initiation Complex (PIC) module > eIF3 mRNA-to-PIC binding complex
Identifier: 17.4.1.3
Parent bin: Protein biosynthesis > translation initiation > Pre-Initiation Complex (PIC) module
Child terms with annotated genes: Protein biosynthesis > translation initiation > Pre-Initiation Complex (PIC) module > eIF3 mRNA-to-PIC binding complex > component eIF3a (3); Protein biosynthesis > translation initiation > Pre-Initiation Complex (PIC) module > eIF3 mRNA-to-PIC binding complex > component eIF3j (1); Protein biosynthesis > translation initiation > Pre-Initiation Complex (PIC) module > eIF3 mRNA-to-PIC binding complex > component eIF3k (2); Protein biosynthesis > translation initiation > Pre-Initiation Complex (PIC) module > eIF3 mRNA-to-PIC binding complex > component eIF3l (1); Protein biosynthesis > translation initiation > Pre-Initiation Complex (PIC) module > eIF3 mRNA-to-PIC binding complex > component eIF3m (1); Protein biosynthesis > translation initiation > Pre-Initiation Complex (PIC) module > eIF3 mRNA-to-PIC binding complex > component eIF3b (1); Protein biosynthesis > translation initiation > Pre-Initiation Complex (PIC) module > eIF3 mRNA-to-PIC binding complex > component eIF3c (2); Protein biosynthesis > translation initiation > Pre-Initiation Complex (PIC) module > eIF3 mRNA-to-PIC binding complex > component eIF3d (1); Protein biosynthesis > translation initiation > Pre-Initiation Complex (PIC) module > eIF3 mRNA-to-PIC binding complex > component eIF3f (1); Protein biosynthesis > translation initiation > Pre-Initiation Complex (PIC) module > eIF3 mRNA-to-PIC binding complex > component eIF3g (2); Protein biosynthesis > translation initiation > Pre-Initiation Complex (PIC) module > eIF3 mRNA-to-PIC binding complex > component eIF3h (1); Protein biosynthesis > translation initiation > Pre-Initiation Complex (PIC) module > eIF3 mRNA-to-PIC binding complex > component eIF3i (3)
